Organism: Triticum aestivum
Source: MapMan bin assignment (PLAZA 5.0)

Genes assigned to this bin (3):
- LOC123047392 (thioredoxin X, chloroplastic)
- LOC123055193 (thioredoxin X, chloroplastic)
- LOC123191028 (thioredoxin X, chloroplastic)

MapMan bin: Redox homeostasis > thiol-based redox regulation > thioredoxin activities > X-type thioredoxin
Identifier: 10.4.3.4
Parent bin: Redox homeostasis > thiol-based redox regulation > thioredoxin activities
